# Photosynthesis > photophosphorylation > photosystem I > assembly and maintenance > assembly factor (PPD1)

Organism: Triticum turgidum
Source: MapMan bin assignment (PLAZA 5.0)

Genes assigned to this bin (2):
- TRITD5Av1G046920
- TRITD5Bv1G043780

Identifier: 1.1.4.3.2
Parent bin: Photosynthesis > photophosphorylation > photosystem I > assembly and maintenance
